A KEGG organism pathway
Organism: Singulisphaera photorubra (Prokaryotes > Bacteria > Planctomycetota > Singulisphaera)
Projected from a reference pathway through KEGG orthologs, so not all of it need apply to this organism.
Only part of this genome's gene assignments is listed here.

## Reaction sequence 1 (genes listed for only part of it)
(1) Chorismate => 3-[(1-Carboxyvinyl)oxy]benzoate. Reaction R10666.
(2) 3-[(1-Carboxyvinyl)oxy]benzoate => 6-Amino-6-deoxyfutalosine. S-Adenosyl-L-methionine + 3-[(1-Carboxyvinyl)oxy]benzoate + H2O <=> 6-Amino-6-deoxyfutalosine + L-Methionine + HCO3- (R10667, EC 2.5.1.120). Catalysed by aminodeoxyfutalosine synthase: mqnE (V5E97_39630).
(3) 6-Amino-6-deoxyfutalosine => Dehypoxanthine futalosine. Reaction R10668.
(4) Dehypoxanthine futalosine => Cyclic dehypoxanthine futalosine. Dehypoxanthine futalosine + S-Adenosyl-L-methionine <=> Cyclic dehypoxanthine futalosine + 5'-Deoxyadenosine + L-Methionine (R08588, EC 1.21.98.1). Catalysed by cyclic dehypoxanthinyl futalosine synthase: mqnC (V5E97_18120).
(5) Cyclic dehypoxanthine futalosine => 1,4-Dihydroxy-6-naphthoate. Cyclic dehypoxanthine futalosine <=> 1,4-Dihydroxy-6-naphthoate + Glycerone (R08589, EC 4.1.99.29). Catalysed by 5,8-dihydroxy-2-naphthoate synthase: V5E97_20565.

## Further reactions
- (1R,6R)-6-Hydroxy-2-succinylcyclohexa-2,4-diene-1-carboxylate => 2-Succinylbenzoate. 2-Succinylbenzoate + H2O <=> (1R,6R)-6-Hydroxy-2-succinylcyclohexa-2,4-diene-1-carboxylate (R04031, EC 4.2.1.113). Catalysed by o-succinylbenzoate synthase: menC (V5E97_15760), menC (V5E97_26635).
- Phylloquinone => Phylloquinol. Phylloquinone + NADH + H+ <=> Phylloquinol + NAD+ (R03816, EC 1.6.5.2). Catalysed by NAD(P)H dehydrogenase (quinone): wrbA (V5E97_08715).
- Menaquinone => Menaquinol. Menaquinone + H+ + NADH <=> Menaquinol + NAD+ (R02964, EC 1.6.5.2). Catalysed by NAD(P)H dehydrogenase (quinone): wrbA.

This pathway is Ubiquinone and other terpenoid-quinone biosynthesis - Singulisphaera photorubra.
KEGG pathway sing00130
Class: Metabolism > Metabolism of cofactors and vitamins

Ubiquinone (UQ), also called coenzyme Q, and plastoquinone (PQ) are electron carriers in oxidative phosphorylation and photosynthesis, respectively. The quinoid nucleus of ubiquinone is derived from the shikimate pathway; 4-hydroxybenzoate is directly formed from chorismate in bacteria, while it can be formed from either chorismate or tyrosine in yeast. The following biosynthesis of terpenoid moiety involves reactions of prenylation, decarboxylation, and three hydroxylations alternating with three methylations. The order of these reactions are somewhat different between bacteria and yeast. Phylloquinone (vitamin K1), menaquinone (vitamin K2), and tocopherol (vitamin E) are fat-soluble vitamins. Phylloquinone is a compound present in all photosynthetic plants serving as a cofactor for photosystem I-mediated electron transport. Menaquinone is an obligatory component of the electron-transfer pathway in bacteria.
